MapMan bin: Phytohormone action > gibberellin > perception and signal transduction > substrate adaptor of SCF ubiquitin ligase (SLY)
Species: Zea mays
Database: MapMan bin assignment (PLAZA 5.0)
Identifier: 11.6.2.3
Parent bin: Phytohormone action > gibberellin > perception and signal transduction

Genes assigned to this bin (4):
LOC100284224, LOC100281285, LOC100283034, LOC103653681
